Pathway: Fatty acid degradation - Mangrovimonas sp. YM274
KEGG pathway mang00071
Organism: Mangrovimonas sp. YM274 (Prokaryotes > Bacteria > Bacteroidota > Mangrovimonas)
The steps and any description are KEGG's general ones. This genome's genes are matched to them by orthology.
Class: Metabolism > Lipid metabolism

Reactions
  (S)-3-Hydroxyhexadecanoyl-CoA <=> 3-Oxopalmitoyl-CoA. (S)-3-Hydroxyhexadecanoyl-CoA + NAD+ <=> 3-Oxopalmitoyl-CoA + NADH + H+ (R04737, EC 1.1.1.35). Catalysed by 3-hydroxyacyl-CoA dehydrogenase: RBH95_06075.
  3-Oxopalmitoyl-CoA <=> Tetradecanoyl-CoA + Acetyl-CoA. Tetradecanoyl-CoA + Acetyl-CoA <=> CoA + 3-Oxopalmitoyl-CoA (R03991, EC 2.3.1.16). Catalysed by acetyl-CoA acyltransferase: RBH95_06070.
  (S)-3-Hydroxytetradecanoyl-CoA <=> 3-Oxotetradecanoyl-CoA. (S)-3-Hydroxytetradecanoyl-CoA + NAD+ <=> 3-Oxotetradecanoyl-CoA + NADH (R04739, EC 1.1.1.35). Catalysed by 3-hydroxyacyl-CoA dehydrogenase: RBH95_06075.
  3-Oxotetradecanoyl-CoA <=> Lauroyl-CoA + Acetyl-CoA. Lauroyl-CoA + Acetyl-CoA <=> CoA + 3-Oxotetradecanoyl-CoA (R03858, EC 2.3.1.16). Catalysed by acetyl-CoA acyltransferase: RBH95_06070.
  (S)-3-Hydroxydodecanoyl-CoA <=> 3-Oxododecanoyl-CoA. (S)-3-Hydroxydodecanoyl-CoA + NAD+ <=> 3-Oxododecanoyl-CoA + NADH + H+ (R04741, EC 1.1.1.35). Catalysed by 3-hydroxyacyl-CoA dehydrogenase: RBH95_06075.
  3-Oxododecanoyl-CoA <=> Decanoyl-CoA + Acetyl-CoA. Decanoyl-CoA + Acetyl-CoA <=> CoA + 3-Oxododecanoyl-CoA (R04742, EC 2.3.1.16). Catalysed by acetyl-CoA acyltransferase: RBH95_06070.
  (S)-Hydroxydecanoyl-CoA <=> 3-Oxodecanoyl-CoA. (S)-Hydroxydecanoyl-CoA + NAD+ <=> 3-Oxodecanoyl-CoA + NADH + H+ (R04743, EC 1.1.1.35). Catalysed by 3-hydroxyacyl-CoA dehydrogenase: RBH95_06075.
  3-Oxodecanoyl-CoA <=> Octanoyl-CoA + Acetyl-CoA. Octanoyl-CoA + Acetyl-CoA <=> CoA + 3-Oxodecanoyl-CoA (R03778, EC 2.3.1.16). Catalysed by acetyl-CoA acyltransferase: RBH95_06070.
  (S)-3-Hydroxyoctanoyl-CoA <=> 3-Oxooctanoyl-CoA. (S)-3-Hydroxyoctanoyl-CoA + NAD+ <=> 3-Oxooctanoyl-CoA + NADH + H+ (R04745, EC 1.1.1.35). Catalysed by 3-hydroxyacyl-CoA dehydrogenase: RBH95_06075.
  3-Oxooctanoyl-CoA <=> Hexanoyl-CoA + Acetyl-CoA. Hexanoyl-CoA + Acetyl-CoA <=> CoA + 3-Oxooctanoyl-CoA (R04747, EC 2.3.1.16). Catalysed by acetyl-CoA acyltransferase: RBH95_06070.
  (S)-Hydroxyhexanoyl-CoA <=> 3-Oxohexanoyl-CoA. (S)-Hydroxyhexanoyl-CoA + NAD+ <=> 3-Oxohexanoyl-CoA + NADH + H+ (R04748, EC 1.1.1.35). Catalysed by 3-hydroxyacyl-CoA dehydrogenase: RBH95_06075.
  3-Oxohexanoyl-CoA <=> Butanoyl-CoA + Acetyl-CoA. Acetyl-CoA + Butanoyl-CoA <=> CoA + 3-Oxohexanoyl-CoA (R01177, EC 2.3.1.16, 2.3.1.9). Catalysed by acetyl-CoA C-acetyltransferase: RBH95_09665; acetyl-CoA acyltransferase: RBH95_06070.
  (S)-3-Hydroxybutanoyl-CoA <=> Acetoacetyl-CoA. (S)-3-Hydroxybutanoyl-CoA + NAD+ <=> Acetoacetyl-CoA + NADH + H+ (R01975, EC 1.1.1.35). Catalysed by 3-hydroxyacyl-CoA dehydrogenase: RBH95_06075.
  Acetoacetyl-CoA <=> Acetyl-CoA. 2 Acetyl-CoA <=> CoA + Acetoacetyl-CoA (R00238, EC 2.3.1.16, 2.3.1.9). Catalysed by acetyl-CoA C-acetyltransferase: RBH95_09665; acetyl-CoA acyltransferase: RBH95_06070.
  Hexadecanoic acid <=> Palmitoyl-CoA. ATP + Hexadecanoic acid + CoA <=> AMP + Palmitoyl-CoA + Diphosphate (R01280, EC 6.2.1.3). Catalysed by long-chain-fatty-acid---CoA ligase: RBH95_06100, RBH95_07410.
  Glutaryl-CoA => Crotonoyl-CoA. Glutaryl-CoA + FAD <=> FADH2 + Crotonoyl-CoA + CO2 (R02487, EC 1.3.8.6). Catalysed by glutaryl-CoA dehydrogenase: RBH95_02990.
  Aldehyde <=> Fatty acid. Aldehyde + NAD+ + H2O <=> Fatty acid + NADH + H+ (R00631, EC 1.2.1.3). Catalysed by aldehyde dehydrogenase (NAD+): RBH95_03125.

Modules complete in this genome
  beta-Oxidation, acyl-CoA synthesis (M00086)
